Organism: Pedobacter lusitanus. Proteins placed by automatic annotation (unreviewed entries).

Member: dTDP-4-dehydrorhamnose 3,5-epimerase (EC 5.1.3.13). Genes: TH53_06130 (A0A0D0FZM6)
  dTDP-4-dehydro-6-deoxy-alpha-D-glucose = dTDP-4-dehydro-beta-L-rhamnose [RHEA:16969]
Member: dTDP-4-dehydrorhamnose reductase (EC 1.1.1.133). Genes: TH53_21765 (A0A0D0F0U3), TH53_08950 (A0A0D0GMY1), TH53_02405 (A0A0D0GVX2)
  dTDP-beta-L-rhamnose + NADP(+) = dTDP-4-dehydro-beta-L-rhamnose + NADPH + H(+) [RHEA:21796]

Pathway: dTDP-L-rhamnose biosynthesis (carbohydrate biosynthesis) in Pedobacter lusitanus.
